Pathway: O-Antigen nucleotide sugar biosynthesis - Blastococcus saxobsidens
KEGG pathway bsd00541
Organism: Blastococcus saxobsidens (Prokaryotes > Bacteria > Actinomycetota > Blastococcus)
The steps and any description are KEGG's general ones. This genome's genes are matched to them by orthology.
Class: Metabolism > Glycan biosynthesis and metabolism

dTDP-L-Rha biosynthesis, Glc-1P => dTDP-L-Rha (module M00793, complete in this genome)
Step 1: D-Glucose 1-phosphate => dTDP-glucose. dTTP + D-Glucose 1-phosphate <=> Diphosphate + dTDP-glucose (R02328, EC 2.7.7.24). Catalysed by glucose-1-phosphate thymidylyltransferase: rfbA (BLASA_4130).
Step 2: dTDP-glucose => dTDP-4-oxo-6-deoxy-D-glucose. dTDP-glucose <=> dTDP-4-oxo-6-deoxy-D-glucose + H2O (R06513, EC 4.2.1.46). Catalysed by dTDP-glucose 4,6-dehydratase: BLASA_0379, BLASA_0453, rfbB (BLASA_4117).
Step 3: dTDP-4-oxo-6-deoxy-D-glucose <=> dTDP-4-dehydro-beta-L-rhamnose (R06514, EC 5.1.3.13). Catalysed by dTDP-4-dehydrorhamnose 3,5-epimerase: rfbC (BLASA_0400), strM (BLASA_4124).
Step 4: dTDP-4-dehydro-beta-L-rhamnose => dTDP-L-rhamnose. dTDP-L-rhamnose + NADP+ <=> dTDP-4-dehydro-beta-L-rhamnose + NADPH + H+ (R02777, EC 1.1.1.133). Catalysed by dTDP-4-dehydrorhamnose reductase: rmlD (BLASA_4116).

ADP-LDmanHep biosynthesis, sedoheptulose-7P => ADP-LDmanHep (module M00064, partly present)
Step 1: Sedoheptulose 7-phosphate <=> D-glycero-beta-D-manno-Heptose 7-phosphate (R05645, EC 5.3.1.28). Catalysed by D-sedoheptulose 7-phosphate isomerase: gmhA (BLASA_0449).
Step 2: D-glycero-beta-D-manno-Heptose 7-phosphate => D-glycero-beta-D-manno-Heptose 1,7-bisphosphate. ATP + D-glycero-beta-D-manno-Heptose 7-phosphate <=> ADP + D-glycero-beta-D-manno-Heptose 1,7-bisphosphate (R05646, EC 2.7.1.167). Catalysed by D-beta-D-heptose 7-phosphate kinase / D-beta-D-heptose 1-phosphate adenosyltransferase: hldE (BLASA_0450).
Step 3: D-glycero-beta-D-manno-Heptose 1,7-bisphosphate => D-glycero-beta-D-manno-Heptose 1-phosphate. Reaction R05647. No gene is listed for this step.
Step 4: D-glycero-beta-D-manno-Heptose 1-phosphate => ADP-D-glycero-beta-D-manno-heptose. ATP + D-glycero-beta-D-manno-Heptose 1-phosphate <=> Diphosphate + ADP-D-glycero-beta-D-manno-heptose (R05644, EC 2.7.7.70). Catalysed by D-beta-D-heptose 7-phosphate kinase / D-beta-D-heptose 1-phosphate adenosyltransferase: hldE.
Step 5: ADP-D-glycero-beta-D-manno-heptose => ADP-L-glycero-beta-D-manno-heptose. Reaction R05176. No gene is listed for this step.

Further reactions
UDP-glucose => UDP-glucuronate. UDP-glucose + H2O + 2 NAD+ <=> UDP-glucuronate + 2 NADH + 2 H+ (R00286, EC 1.1.1.22). Catalysed by UDPglucose 6-dehydrogenase: rkpK (BLASA_0378), rkpK2 (BLASA_0386).
D-Glucose 1-phosphate <=> CDP-glucose. CTP + D-Glucose 1-phosphate <=> Diphosphate + CDP-glucose (R00956, EC 2.7.7.33). Catalysed by glucose-1-phosphate cytidylyltransferase: BLASA_0398, rfbF (BLASA_0405).
UDP-N-acetyl-alpha-D-glucosamine => UDP-N-acetyl-2-amino-2-deoxy-D-glucuronate. UDP-N-acetyl-alpha-D-glucosamine + 2 NAD+ + H2O <=> UDP-N-acetyl-2-amino-2-deoxy-D-glucuronate + 2 NADH + 2 H+ (R00421, EC 1.1.1.136). Catalysed by UDP-N-acetyl-D-glucosamine dehydrogenase: BLASA_0346.
Sedoheptulose 7-phosphate <=> D-glycero-alpha-D-manno-Heptose 7-phosphate (R09769, EC 5.3.1.28). Catalysed by D-sedoheptulose 7-phosphate isomerase: gmhA.
D-Mannose 1-phosphate <=> GDP-mannose. GTP + D-Mannose 1-phosphate <=> Diphosphate + GDP-mannose (R00885, EC 2.7.7.13). Catalysed by mannose-1-phosphate guanylyltransferase: manC (BLASA_4127).
D-Glucose 1-phosphate <=> UDP-glucose. UTP + D-Glucose 1-phosphate <=> Diphosphate + UDP-glucose (R00289, EC 2.7.7.9). Catalysed by UTP--glucose-1-phosphate uridylyltransferase: gtaB (BLASA_0739).
N-Acetyl-alpha-D-glucosamine 1-phosphate => UDP-N-acetyl-alpha-D-glucosamine. UTP + N-Acetyl-alpha-D-glucosamine 1-phosphate <=> Diphosphate + UDP-N-acetyl-alpha-D-glucosamine (R00416, EC 2.7.7.23). Catalysed by bifunctional UDP-N-acetylglucosamine pyrophosphorylase / glucosamine-1-phosphate N-acetyltransferase: glmU (BLASA_0761).

Modules complete in this genome
dTDP-L-Rha biosynthesis, Glc-1P => dTDP-L-Rha (M00793)
